L-arginine biosynthesis in Ursus americanus

Class: Amino-acid biosynthesis. Proteins placed by automatic annotation (unreviewed entries).

Sub-pathway: L-arginine from L-ornithine and carbamoyl phosphate
Step 3 of 3: argininosuccinate lyase (EC 4.3.2.1). Genes: ASL (A0A452QZE6)
  2-(N(omega)-L-arginino)succinate = fumarate + L-arginine [RHEA:24020]

Sub-pathway: N(2)-acetyl-L-ornithine from L-glutamate
Step 1 of 4: amino-acid N-acetyltransferase (EC 2.3.1.1). Genes: NAGS (A0A452QPD6)
  L-glutamate + acetyl-CoA = N-acetyl-L-glutamate + CoA + H(+) [RHEA:24292]

Not placed at a step:
Other members. Genes: ENSUAMG00000009874.1 (A0A452R2H9)
